AMP biosynthesis via salvage pathway in Paenirhodobacter populi

Class: Purine metabolism. Proteins placed by automatic annotation (unreviewed entries).

Sub-pathway: AMP from ADP
Step 1 of 1: adenylate kinase (EC 2.7.4.3). Genes: adk (D2T33_19795, A0A443JZX1), adk (D2T33_01895, A0A443KJE7)
  AMP + ATP = 2 ADP [RHEA:12973]

Sub-pathway: AMP from adenine
Step 1 of 1: adenine phosphoribosyltransferase (EC 2.4.2.7). Genes: apt (D2T33_10060, A0A443IVA6)
  AMP + diphosphate = 5-phospho-alpha-D-ribose 1-diphosphate + adenine [RHEA:16609]
